# Butanoate metabolism - Minicystis rosea
KEGG pathway mrm00650
Organism: Minicystis rosea (Prokaryotes > Bacteria > Myxococcota > Minicystis)
Genes are placed on KEGG's reference pathway by orthology. The organism may not use every step.
Class: Metabolism > Carbohydrate metabolism

[Ketone body biosynthesis, acetyl-CoA => acetoacetate/3-hydroxybutyrate/acetone (module M00088, partly present)]
1) Acetyl-CoA <=> Acetoacetyl-CoA. 2 Acetyl-CoA <=> CoA + Acetoacetyl-CoA (R00238, EC 2.3.1.9). Catalysed by acetyl-CoA C-acetyltransferase: A7982_03261, A7982_09880, A7982_03092, A7982_12235, A7982_10640, A7982_12281.
2) Acetoacetyl-CoA + Acetyl-CoA => (S)-3-Hydroxy-3-methylglutaryl-CoA. (S)-3-Hydroxy-3-methylglutaryl-CoA + CoA <=> Acetyl-CoA + H2O + Acetoacetyl-CoA (R01978, EC 2.3.3.10). Catalysed by hydroxymethylglutaryl-CoA synthase: A7982_08232.
3) (S)-3-Hydroxy-3-methylglutaryl-CoA => Acetoacetate + Acetyl-CoA. (S)-3-Hydroxy-3-methylglutaryl-CoA <=> Acetyl-CoA + Acetoacetate (R01360, EC 4.1.3.4). Catalysed by hydroxymethylglutaryl-CoA lyase: A7982_01092.
4) Acetoacetate <=> (R)-3-Hydroxybutanoate. (R)-3-Hydroxybutanoate + NAD+ <=> Acetoacetate + NADH + H+ (R01361, EC 1.1.1.30). Catalysed by 3-hydroxybutyrate dehydrogenase: A7982_06988.
5) From the product of step 3: Acetoacetate => Acetone. Reaction R01366. No gene is listed for this step.

[Further reactions]
4-Aminobutanoate <=> Succinate semialdehyde. 4-Aminobutanoate + 2-Oxoglutarate <=> Succinate semialdehyde + L-Glutamate (R01648, EC 2.6.1.19). Catalysed by 4-aminobutyrate aminotransferase / (S)-3-amino-2-methylpropionate transaminase / 5-aminovalerate transaminase: A7982_12625, A7982_09145, A7982_10243.
Acetoacetate <=> Acetoacetyl-CoA. Succinyl-CoA + Acetoacetate <=> Succinate + Acetoacetyl-CoA (R00410, EC 2.8.3.5). Catalysed by 3-oxoacid CoA-transferase subunit A: A7982_06474; 3-oxoacid CoA-transferase subunit B: A7982_06473.
Succinate <=> Fumarate. Quinone + Succinate <=> Hydroquinone + Fumarate (R02164, EC 1.3.5.1). Catalysed by succinate dehydrogenase flavoprotein subunit: A7982_06387, A7982_09263; succinate dehydrogenase iron-sulfur subunit: A7982_06386, A7982_09262; succinate dehydrogenase cytochrome b subunit: A7982_12675, A7982_09264, A7982_00408.
Pyruvate => (S)-2-Acetolactate. (S)-2-Acetolactate + CO2 <=> 2 Pyruvate (R00226, EC 2.2.1.6). Catalysed by acetolactate synthase I/II/III large subunit: A7982_04986, A7982_00170, A7982_01282, A7982_07818, A7982_03403.
Crotonoyl-CoA => Butanoyl-CoA. Butanoyl-CoA + NAD+ <=> Crotonoyl-CoA + NADH + H+ (R01171, EC 1.3.1.44). Catalysed by enoyl-[acyl-carrier protein] reductase / trans-2-enoyl-CoA reductase (NAD+): A7982_13003.
Crotonoyl-CoA <=> (S)-3-Hydroxybutanoyl-CoA. (S)-3-Hydroxybutanoyl-CoA <=> Crotonoyl-CoA + H2O (R03026, EC 4.2.1.150, 4.2.1.17). Catalysed by short-chain-enoyl-CoA hydratase: A7982_10107, A7982_06801; 3-hydroxyacyl-CoA dehydrogenase / enoyl-CoA hydratase / 3-hydroxybutyryl-CoA epimerase: A7982_10148, A7982_03091.
(S)-3-Hydroxybutanoyl-CoA <=> Acetoacetyl-CoA. (S)-3-Hydroxybutanoyl-CoA + NAD+ <=> Acetoacetyl-CoA + NADH + H+ (R01975, EC 1.1.1.35). Catalysed by 3-hydroxyacyl-CoA dehydrogenase / enoyl-CoA hydratase / 3-hydroxybutyryl-CoA epimerase: A7982_10148, A7982_03091; 3-hydroxyacyl-CoA dehydrogenase: A7982_10507.
(S)-3-Hydroxybutanoyl-CoA <=> Acetoacetyl-CoA. (S)-3-Hydroxybutanoyl-CoA + NADP+ <=> Acetoacetyl-CoA + NADPH + H+ (R01976, EC 1.1.1.157). Catalysed by 3-hydroxybutyryl-CoA dehydrogenase: A7982_09008, A7982_10855.
(S)-3-Hydroxybutanoyl-CoA <=> (R)-3-Hydroxybutanoyl-CoA (R03276, EC 5.1.2.3). Catalysed by 3-hydroxyacyl-CoA dehydrogenase / enoyl-CoA hydratase / 3-hydroxybutyryl-CoA epimerase: A7982_10148, A7982_03091.
(R)-3-Hydroxybutanoyl-CoA <=> Poly-beta-hydroxybutyrate. n (R)-3-Hydroxybutanoyl-CoA <=> Poly-beta-hydroxybutyrate + n CoA (R04254, EC 2.3.1.304). Catalysed by poly[(R)-3-hydroxyalkanoate] polymerase subunit PhaC: A7982_05331, A7982_04145, A7982_11444.
